Phytoene biosynthesis in Mycobacterium kyorinense

Class: Carotenoid biosynthesis. Proteins placed by automatic annotation (unreviewed entries).

Other members. Genes: AWC14_14255 (A0A1X1XGI8)
